Organism: Fusarium mangiferae. Proteins placed by automatic annotation (unreviewed entries).

Sub-pathway: CO(2) and NH(3) from urea (urease route)
Step 1 of 1: urease (EC 3.5.1.5). Genes: FMAN_01584 (A0A1L7SG12), FMAN_14400 (A0A1L7UE86)
  urea + 2 H2O + H(+) = hydrogencarbonate + 2 NH4(+) [RHEA:20557]

Pathway: urea degradation (nitrogen metabolism) in Fusarium mangiferae.
